Organism: Anthoceros agrestis
Source: MapMan bin assignment (PLAZA 5.0)

Genes assigned to this bin (4):
AagrBONN_evm.TU.Sc2ySwM_228.1541, AagrBONN_evm.TU.Sc2ySwM_344.5458, AagrBONN_evm.TU.Sc2ySwM_344.5527, AagrBONN_evm.TU.Sc2ySwM_368.1701

MapMan bin: Vesicle trafficking > post-Golgi trafficking > target membrane fusion > membrane fusion complexes > Qb-type SNARE components > Sec20-group component
Identifier: 22.3.5.1.2.5
Parent bin: Vesicle trafficking > post-Golgi trafficking > target membrane fusion > membrane fusion complexes > Qb-type SNARE components
